Organism: Triticum turgidum
Source: MapMan bin assignment (PLAZA 5.0)

Genes assigned to this bin (6):
TRITD6Av1G076590 TRITD1Bv1G084710 TRITD6Bv1G085950 TRITD4Av1G005980 TRITD4Bv1G167830 TRITD3Bv1G281240

MapMan bin: Secondary metabolism > phenolics > p-coumaroyl-CoA biosynthesis > phenylalanine ammonia lyase activity > substrate adaptor of regulatory SCF ubiquitin ligase (SAGL1)
Identifier: 9.2.1.1.3
Parent bin: Secondary metabolism > phenolics > p-coumaroyl-CoA biosynthesis > phenylalanine ammonia lyase activity
